Organism: Roseospira marina. Proteins placed by automatic annotation (unreviewed entries).

Member: magnesium chelatase (EC 6.6.1.1). Genes: F1188_14450 (A0A5M6I960), bchI (F1188_14455, A0A5M6IA31)
  protoporphyrin IX + Mg(2+) + ATP + H2O = Mg-protoporphyrin IX + ADP + phosphate + 3 H(+) [RHEA:13961]
Other members. Genes: bchZ (F1188_09885, A0A5M6IBD0), bchY (F1188_09880, A0A5M6IBQ1)

Pathway: bacteriochlorophyll biosynthesis (porphyrin-containing compound metabolism) in Roseospira marina.
